CTP biosynthesis via salvage pathway in Streptococcus equinus ATCC 700338

Class: Pyrimidine metabolism. Proteins placed by automatic annotation (unreviewed entries).

Sub-pathway: CTP from cytidine
Step 1 of 3: uridine/cytidine kinase (EC 2.7.1.48). Genes: udk (HMPREF9319_0615, E0PCP2)
  uridine + ATP = UMP + ADP + H(+) [RHEA:16825]
  cytidine + ATP = CMP + ADP + H(+) [RHEA:24674]
